One subsystem of AGORA2 Blautia faecis ERR2221099, a genome-scale metabolic model of Blautia faecis ERR2221099, version 2.01: 7 reactions and 6 genes.

1. Erythrose 4-phosphate dehydrogenase, EC 1.2.1.72
   D-Erythrose 4-phosphate + H2O + NAD+ ⇌ 4-Phospho-D-erythronate + 2 H+ + NADH  (cytosol)
   Genes: ERR2221099.contigs.RAST.CDS.3411

2. Pyridoxine biosynthesis glutamine amidotransferase, EC 2.4.2.-
   Glyceraldehyde 3-phosphate + L-glutamine + D-ribulose 5-phosphate(2-) → L-glutamate + 3 H2O + H+ + phosphate + Pyridoxal 5-phosphate  (cytosol)
   Genes: ERR2221099.contigs.RAST.CDS.4211 or ERR2221099.contigs.RAST.CDS.4210

3. O-Phospho-4-hydroxy-L-threonine:2-oxoglutarate aminotransferase, EC 2.6.1.52
   L-glutamate + 2-Oxo-3-hydroxy-4-phosphobutanoate ⇌ 2-Oxoglutarate + O-Phospho-4-hydroxy-L-threonine  (cytosol)
   Genes: ERR2221099.contigs.RAST.CDS.690

4. 4-Hydroxy-L-threonine synthase, EC 4.2.3.1
   H2O + O-Phospho-4-hydroxy-L-threonine → 4-Hydroxy-L-threonine + phosphate  (cytosol)
   Genes: ERR2221099.contigs.RAST.CDS.3932

5. Pyridoxamine Kinase, EC 2.7.1.35
   ATP + Pyridoxamine → ADP + H+ + Pyridoxamine 5-phosphate  (cytosol)
   Genes: ERR2221099.contigs.RAST.CDS.2864

6. Pyridoxal Kinase, EC 2.7.1.35
   ATP + Pyridoxal → ADP + H+ + Pyridoxal 5-phosphate  (cytosol)
   Genes: ERR2221099.contigs.RAST.CDS.2864

7. Pyridoxine Kinase, EC 2.7.1.35
   ATP + Pyridoxine → ADP + H+ + Pyridoxine 5-phosphate  (cytosol)
   Genes: ERR2221099.contigs.RAST.CDS.2864

Genes: ERR2221099.contigs.RAST.CDS.3932, ERR2221099.contigs.RAST.CDS.3411, ERR2221099.contigs.RAST.CDS.690, ERR2221099.contigs.RAST.CDS.4211, ERR2221099.contigs.RAST.CDS.4210, ERR2221099.contigs.RAST.CDS.2864

Subsystem: Vitamin B6 metabolism